A KEGG organism pathway
Organism: Pseudomonas fulva (Prokaryotes > Bacteria > other Gammaproteobacteria > Pseudomonas)
Genes are placed on KEGG's reference pathway by orthology. The organism may not use every step.

Reaction sequence 1
(1) L-Glutamate => gamma-L-Glutamyl-L-cysteine. ATP + L-Glutamate + L-Cysteine <=> ADP + Orthophosphate + gamma-L-Glutamyl-L-cysteine (R00894, EC 6.3.2.2). Catalysed by glutamate---cysteine ligase: Psefu_4038.
(2) gamma-L-Glutamyl-L-cysteine => Glutathione. ATP + gamma-L-Glutamyl-L-cysteine + Glycine <=> ADP + Orthophosphate + Glutathione (R00497, EC 6.3.2.3). Catalysed by glutathione synthase: Psefu_0319.

Further reactions
5-Oxoproline => L-Glutamate. ATP + 5-Oxoproline + 2 H2O <=> ADP + Orthophosphate + L-Glutamate (R00251, EC 3.5.2.9). Catalysed by 5-oxoprolinase (ATP-hydrolysing) subunit A: Psefu_0583.
NADPH + Glutathione disulfide => NADP+ + Glutathione. 2 Glutathione + NADP+ <=> Glutathione disulfide + NADPH + H+ (R00115, EC 1.8.1.7). Catalysed by glutathione reductase (NADPH): Psefu_2418.
Glutathione => Glutathione disulfide. Hydrogen peroxide + 2 Glutathione <=> Glutathione disulfide + 2 H2O (R00274, EC 1.11.1.9). Catalysed by glutathione peroxidase: Psefu_3373, Psefu_1887, Psefu_2691.
Glutathione => Cys-Gly + L-Glutamate. Glutathione + H2O <=> Cys-Gly + L-Glutamate (R00494, EC 3.4.19.13). Catalysed by gamma-glutamyltranspeptidase / glutathione hydrolase: Psefu_0168, Psefu_0795, Psefu_4388.
Cys-Gly => Glycine + L-Cysteine. Cys-Gly + H2O <=> L-Cysteine + Glycine (R00899, EC 3.4.11.1, 3.4.11.2). Catalysed by leucyl aminopeptidase: Psefu_3318; aminopeptidase N: Psefu_1828.
Glutathione + L-Amino acid => (5-L-Glutamyl)-L-amino acid + Cys-Gly. Glutathione + L-Amino acid <=> Cys-Gly + (5-L-Glutamyl)-L-amino acid (R01262, EC 2.3.2.2). Catalysed by gamma-glutamyltranspeptidase / glutathione hydrolase: Psefu_0168, Psefu_0795, Psefu_4388.
RX + Glutathione => R-S-Glutathione. RX + Glutathione <=> Halide + R-S-Glutathione (R03522, EC 2.5.1.18). Catalysed by glutathione S-transferase: Psefu_0394, Psefu_2231, Psefu_3153, Psefu_2783, Psefu_1411, Psefu_2985, Psefu_3554, Psefu_2683.
R-S-Glutathione => R-S-Cysteinylglycine + L-Glutamate. R-S-Glutathione + H2O <=> R-S-Cysteinylglycine + L-Glutamate (R03916, EC 2.3.2.2). Catalysed by gamma-glutamyltranspeptidase / glutathione hydrolase: Psefu_0168, Psefu_0795, Psefu_4388.
R-S-Cysteinylglycine => S-Substituted L-cysteine + Glycine. R-S-Cysteinylglycine + H2O <=> S-Substituted L-cysteine + Glycine (R04951, EC 3.4.11.1, 3.4.11.2). Catalysed by leucyl aminopeptidase: Psefu_3318; aminopeptidase N: Psefu_1828.
NADP+ => NADPH. Isocitrate + NADP+ <=> 2-Oxoglutarate + CO2 + NADPH + H+ (R00267, EC 1.1.1.42). Catalysed by isocitrate dehydrogenase: Psefu_2325.
NADP+ => NADPH. beta-D-Glucose 6-phosphate + NADP+ <=> D-Glucono-1,5-lactone 6-phosphate + NADPH + H+ (R02736, EC 1.1.1.363, 1.1.1.49). Catalysed by glucose-6-phosphate 1-dehydrogenase: Psefu_2069, Psefu_4462.
L-Ornithine => Putrescine. L-Ornithine <=> Putrescine + CO2 (R00670, EC 4.1.1.17). Catalysed by ornithine decarboxylase: Psefu_0722.

Compounds on the reference map, across all species
NADPH; NADP+; Acetyl-CoA; L-Glutamate; Glycine; Glutathione; Ascorbate; L-Ornithine; L-Cysteine; Glutathione disulfide; Putrescine; L-Amino acid; Spermidine; gamma-L-Glutamyl-L-cysteine; Spermine; RX; Cys-Gly; Cadaverine; 5-Oxoproline; Trypanothione; R-S-Glutathione; Trypanothione disulfide; Bis-gamma-glutamylcystine; (5-L-Glutamyl)-L-amino acid; Dehydroascorbate; S-Substituted L-cysteine; S-Substituted N-acetyl-L-cysteine; R-S-Cysteinylglycine; Glutathionylspermidine; Glutathionylspermine; Bis(glutathionyl)spermine; Bis(glutathionyl)spermine disulfide; Aminopropylcadaverine; Glutathionylaminopropylcadaverine; Homotrypanothione; Homotrypanothione disulfide; Tryparedoxin; Tryparedoxin disulfide

The pathway described above: Glutathione metabolism - Pseudomonas fulva
KEGG pathway pfv00480
Class: Metabolism > Metabolism of other amino acids

Modules complete in this genome
Glutathione biosynthesis, glutamate => glutathione (M00118)

Related pathways
Arginine biosynthesis; Alanine, aspartate and glutamate metabolism; Cysteine and methionine metabolism; Taurine and hypotaurine metabolism; Cyanoamino acid metabolism
